Thymidylate biosynthesis in Aeribacillus pallidus KCTC3564

Genome GCF_002243625.1 (Bacilli); 4 of 7 orthologous groups present.

- Dcd, dCTP deaminase (COG0717; EC 3.5.4.13): AP3564_RS11010 (WP_094245416.1, 180 aa)
  dCTP + H2O + H(+) = dUTP + NH4(+)
- Dut2, Dimeric dUTPase (COG4508; EC 3.6.1.23): AP3564_RS19715 (WP_063387423.1, 162 aa)
  dUTP + H2O = dUMP + diphosphate + H(+)
- ThyA, Thymidylate synthase (COG0207; EC 2.1.1.45): AP3564_RS13180 (WP_094245657.1, 264 aa)
  dUMP + (6R)-5,10-methylene-5,6,7,8-tetrahydrofolate = 7,8-dihydrofolate + dTMP
- Tmk, Thymidylate kinase (COG0125; EC 2.7.4.9): AP3564_RS05165 (WP_063387600.1, 211 aa)
  dTMP + ATP = dTDP + ADP
Not found in this genome: NrdD (COG1328), Dut (COG0756), ThyX (COG1351)
